A KEGG organism pathway
Organism: Tyto alba (Barn owl) (Eukaryotes > Animals > Birds > Strigiformes)
The steps and any description are KEGG's general ones. This genome's genes are matched to them by orthology.

[Interactions and regulation (reference wiring, genes placed by orthology)]
  TLR2/116958945 [TLR2] activates RAC1 and the complex of MYD88 + TOLLIP + TIRAP.
  RAC1 activates PIK3CD group (PIK3CD, PIK3CB, PIK3CA, PIK3R1, PIK3R2, 104366887 [PIK3R1_2_3]).
  PIK3CD group indirectly activates AKT2/AKT3/AKT1.
  AKT2/AKT3/AKT1 indirectly activates NFKB1.
  NFKB1 induces expression of IL1B, IL6, IL12A group (IL12A, IL12B, 116964903 [IL12B], 122154921 [IL12B]), 104359309 [IL8]/104361930 [IL8] and 104361839 [CCL4]/104361846 [CCL4].
  LY96 binds TLR4.
  TLR4 activates MYD88.
  MYD88 activates IRAK4 and FADD.
  FADD activates CASP8/104356172 [CASP8].
  IRAK4 activates TRAF6.
  TRAF6 activates MAP3K7.
  MAP3K7 activates IKBKB, MAP2K3/MAP2K6 and MAP2K4 by phosphorylation.
  IKBKB phosphorylates NFKBIA.
  NFKBIA inhibits NFKB1.
  MAP2K4 phosphorylates MAPK9/MAPK10/MAPK8.
  MAPK9/MAPK10/MAPK8 phosphorylates FOS/JUN.
  FOS/JUN induces expression of IL1B, IL6, IL12A group, 104359309 [IL8]/104361930 [IL8] and 104361839 [CCL4]/104361846 [CCL4].
  MAP2K3/MAP2K6 phosphorylates MAPK13 group (MAPK13, MAPK11, MAPK14, MAPK12).
  MAPK13 group activates FOS/JUN.
  104367839 [TLR6]/116963210 [TLR6] binds TLR2/116958945 [TLR2].
  The complex of MYD88 + TIRAP activates TRAF6.
  TAB1 binds TAB2 and MAP3K7.
  The complex of IKBKB + CHUK activates NFKB1.
  TLR5 activates MYD88.
  RIPK1 inhibits TRAF6.
  MAP3K8 inhibits NFKB1.
  MAP3K8 phosphorylates MAP2K1/MAP2K2.
  MAP2K1/MAP2K2 phosphorylates MAPK1.
  MAPK1 activates FOS/JUN.
  TLR3 activates TICAM1.
  TICAM1 activates TRAF3 and the complex of TRAF6 + RIPK1.
  The complex of TRAF6 + RIPK1 activates MAP3K7.
  TRAF3 activates the complex of TBK1 + IKBKE.
  The complex of TBK1 + IKBKE activates IRF7 by phosphorylation.
  IRF7 induces expression of 104368839 [IFNA] and 122153561 [IFNB].
  116958811 [TLR7]/116964893 [TLR7] binds MYD88.
  IRAK4 binds TRAF6.
  TRAF6 activates IRF7 by phosphorylation.
  SPP1 activates IRF7.
  CHUK phosphorylates IRF7.
  104368839 [IFNA] activates IFNAR1/IFNAR2.
  IFNAR1/IFNAR2 activates JAK1.
  JAK1 activates the complex of STAT2 + STAT1.
  122153561 [IFNB] activates IFNAR1/IFNAR2.

[Genes]
  116958945: toll-like receptor 2 isoform X1 [K10159]
  TLR2 (116965176): toll-like receptor 2 [K10159]
  104367839: toll-like receptor 1 [K10169]
  116963210: toll-like receptor 1 [K10169]
  LY96 (104358314): lymphocyte antigen 96 isoform X1 [K05400]
  TLR3 (104363584): toll-like receptor 3 [K05401]
  TLR4 (104363890): LOW QUALITY PROTEIN: toll-like receptor 4 [K10160]
  TLR5 (104362353): toll-like receptor 5 [K10168]
  116958811: toll-like receptor 7 [K05404]
  116964893: toll-like receptor 7 [K05404]
  116959555: cathepsin K [K01371; EC 3.4.22.38]
  122152483: cathepsin K-like [K01371; EC 3.4.22.38]
  RAC1 (104362435): ras-related C3 botulinum toxin substrate 1 isoform X3 [K04392]
  PIK3CD (104363242): phosphatidylinositol 4,5-bisphosphate 3-kinase catalytic subunit delta isoform isoform X1 [K00922; EC 2.7.1.153]
  PIK3CB (104365341): phosphatidylinositol 4,5-bisphosphate 3-kinase catalytic subunit beta isoform isoform X1 [K00922; EC 2.7.1.153]
  PIK3CA (104366230): phosphatidylinositol 4,5-bisphosphate 3-kinase catalytic subunit alpha isoform [K00922; EC 2.7.1.153]
  PIK3R1 (104363088): phosphatidylinositol 3-kinase regulatory subunit alpha isoform X2 [K02649]
  PIK3R2 (104365196): phosphatidylinositol 3-kinase regulatory subunit beta isoform X1 [K02649]
  104366887: phosphatidylinositol 3-kinase regulatory subunit gamma isoform X2 [K02649]
  AKT2 (104357493): RAC-beta serine/threonine-protein kinase isoform X1 [K04456; EC 2.7.11.1]
  AKT3 (104361022): RAC-gamma serine/threonine-protein kinase isoform X1 [K04456; EC 2.7.11.1]
  AKT1 (104367009): RAC-alpha serine/threonine-protein kinase [K04456; EC 2.7.11.1]
  TOLLIP (104358737): toll-interacting protein isoform X1 [K05402]
  MYD88 (104369214): myeloid differentiation primary response protein MyD88 [K04729]
  TIRAP (104369269): toll/interleukin-1 receptor domain-containing adapter protein isoform X1 [K05403]
  FADD (104358040): FAS-associated death domain protein [K02373]
  104356172: caspase-8 isoform X1 [K04398; EC 3.4.22.61]
  CASP8 (104357512): caspase-8 [K04398; EC 3.4.22.61]
  IRAK4 (104362784): interleukin-1 receptor-associated kinase 4 isoform X1 [K04733; EC 2.7.11.1]
  TRAF6 (104369526): TNF receptor-associated factor 6 [K03175; EC 2.3.2.27]
  TAB1 (104359596): TGF-beta-activated kinase 1 and MAP3K7-binding protein 1 isoform X1 [K04403]
  TAB2 (104358632): TGF-beta-activated kinase 1 and MAP3K7-binding protein 2 [K04404]
  MAP3K7 (104356230): mitogen-activated protein kinase kinase kinase 7 isoform X1 [K04427; EC 2.7.11.25]
  CHUK (104364060): inhibitor of nuclear factor kappa-B kinase subunit alpha isoform X1 [K04467; EC 2.7.11.10]
  IKBKB (104360558): inhibitor of nuclear factor kappa-B kinase subunit beta [K07209; EC 2.7.11.10]
  NFKBIA (104367877): NF-kappa-B inhibitor alpha [K04734]
  NFKB1 (104361220): nuclear factor NF-kappa-B p105 subunit isoform X1 [K02580]
  MAP3K8 (104366750): mitogen-activated protein kinase kinase kinase 8 [K04415; EC 2.7.11.25]
  MAP2K1 (104368504): dual specificity mitogen-activated protein kinase kinase 1 [K04368; EC 2.7.12.2]
  MAP2K2 (104361599): dual specificity mitogen-activated protein kinase kinase 2 [K04369; EC 2.7.12.2]
  MAPK1 (104369247): mitogen-activated protein kinase 1 [K04371; EC 2.7.11.24]
  MAP2K3 (104357596): dual specificity mitogen-activated protein kinase kinase 3 isoform X1 [K04432; EC 2.7.12.2]
  MAP2K6 (104367888): dual specificity mitogen-activated protein kinase kinase 6 [K04433; EC 2.7.12.2]
  MAP2K4 (104367171): dual specificity mitogen-activated protein kinase kinase 4 isoform X1 [K04430; EC 2.7.12.2]
  MAPK13 (104361916): mitogen-activated protein kinase 13 [K04441; EC 2.7.11.24]
  MAPK11 (104363966): mitogen-activated protein kinase 11 isoform X1 [K04441; EC 2.7.11.24]
  MAPK14 (104367240): mitogen-activated protein kinase 14 isoform X1 [K04441; EC 2.7.11.24]
  MAPK12 (104367347): mitogen-activated protein kinase 12 isoform X2 [K04441; EC 2.7.11.24]
  MAPK9 (104360918): mitogen-activated protein kinase 9 isoform X1 [K04440; EC 2.7.11.24]
  MAPK10 (104365312): mitogen-activated protein kinase 10 isoform X5 [K04440; EC 2.7.11.24]
  MAPK8 (104368953): mitogen-activated protein kinase 8 isoform X1 [K04440; EC 2.7.11.24]
  JUN (104356824): transcription factor AP-1 [K04448]
  FOS (116959628): proto-oncogene c-Fos [K04379]
  IL1B (104368503): interleukin-1 beta isoform X2 [K04519]
  IL6 (104367691): interleukin-6 [K05405]
  IL12A (104361192): interleukin-12 subunit alpha [K05406]
  IL12B (104362597): LOW QUALITY PROTEIN: interleukin-12 subunit beta [K05425]
  116964903: LOW QUALITY PROTEIN: interleukin-12 subunit beta-like [K05425]
  122154921: interleukin-12 subunit beta-like [K05425]
  104359309: interleukin-8 [K10030]
  104361930: interleukin-8 [K10030]
  104361839: C-C motif chemokine 4 [K12964]
  104361846: C-C motif chemokine 4 homolog [K12964]
  TICAM1 (104368783): TIR domain-containing adapter molecule 1 isoform X1 [K05842]
  RIPK1 (104360980): receptor-interacting serine/threonine-protein kinase 1 [K02861; EC 2.7.11.1]
  IRF7 (116964290): interferon regulatory factor 7 [K09447]
  SPP1 (104363897): osteopontin [K06250]
  IKBKE (116965580): inhibitor of nuclear factor kappa-B kinase subunit epsilon isoform X1 [K07211; EC 2.7.11.10]
  TBK1 (104362697): serine/threonine-protein kinase TBK1 [K05410; EC 2.7.11.10]
  TRAF3 (104364460): TNF receptor-associated factor 3 isoform X1 [K03174]
  CD40 (104366601): tumor necrosis factor receptor superfamily member 5 [K03160]
  CD80 (104359447): T-lymphocyte activation antigen CD80 [K05412]
  CD86 (104363276): T-lymphocyte activation antigen CD86 [K05413]
  104368839: interferon alpha-2-like [K05414]
  122153561: interferon-like [K05415]
  IFNAR1 (104365083): interferon alpha/beta receptor 1 [K05130]
  IFNAR2 (104357686): interferon alpha/beta receptor 2 isoform X1 [K05131]
  JAK1 (104358413): tyrosine-protein kinase JAK1 isoform X1 [K11217; EC 2.7.10.2]
  STAT1 (104362790): signal transducer and activator of transcription 1-alpha/beta [K11220]
  STAT2 (116963079): signal transducer and activator of transcription 2 isoform X1 [K11221]

This pathway is Toll-like receptor signaling pathway - Tyto alba (Barn owl).
KEGG pathway tala04620
Class: Organismal Systems > Immune system
